Organism: Planctomyces bekefii. Proteins placed by automatic annotation (unreviewed entries).

Sub-pathway: CMP-3-deoxy-D-manno-octulosonate from 3-deoxy-D-manno-octulosonate and CTP
Step 1 of 1: 3-deoxy-manno-octulosonate cytidylyltransferase (EC 2.7.7.38). Genes: kdsB (E3A20_02890, A0A5C6MD93), kdsB (E3A20_00450, A0A5C6MHM9)
  3-deoxy-alpha-D-manno-oct-2-ulosonate + CTP = CMP-3-deoxy-beta-D-manno-octulosonate + diphosphate [RHEA:23448]

Pathway: CMP-3-deoxy-D-manno-octulosonate biosynthesis (nucleotide-sugar biosynthesis) in Planctomyces bekefii.
